# Ribosome - Yersinia canariae
KEGG pathway yca03010
Organism: Yersinia canariae (Prokaryotes > Bacteria > Enterobacteria > Yersinia)
Genes are placed on KEGG's reference pathway by orthology. The organism may not use every step.
Only part of this genome's gene assignments is listed here.
Class: Genetic Information Processing > Translation

## Genes
F0T03_16870: 16S ribosomal RNA [K01977]
rplA (F0T03_20140): large subunit ribosomal protein L1 [K02863]
rplJ (F0T03_20135): large subunit ribosomal protein L10 [K02864]
rplK (F0T03_20145): large subunit ribosomal protein L11 [K02867]
rplM (F0T03_19325): large subunit ribosomal protein L13 [K02871]
rplN (F0T03_20385): large subunit ribosomal protein L14 [K02874]
rplO (F0T03_20340): large subunit ribosomal protein L15 [K02876]
rplP (F0T03_20400): large subunit ribosomal protein L16 [K02878]
rplQ (F0T03_20305): large subunit ribosomal protein L17 [K02879]
rplR (F0T03_20355): large subunit ribosomal protein L18 [K02881]
rplS (F0T03_04990): large subunit ribosomal protein L19 [K02884]
rplB (F0T03_20420): large subunit ribosomal protein L2 [K02886]
rplT (F0T03_10025): large subunit ribosomal protein L20 [K02887]
rplU (F0T03_02665): large subunit ribosomal protein L21 [K02888]
rplV (F0T03_20410): large subunit ribosomal protein L22 [K02890]
rplW (F0T03_20425): large subunit ribosomal protein L23 [K02892]
rplX (F0T03_20380): large subunit ribosomal protein L24 [K02895]
rplY (F0T03_08005): large subunit ribosomal protein L25 [K02897]
rpmB (F0T03_00330): large subunit ribosomal protein L28 [K02902]
rpmC (F0T03_20395): large subunit ribosomal protein L29 [K02904]
rplC (F0T03_20435): large subunit ribosomal protein L3 [K02906]
rpmD (F0T03_20345): large subunit ribosomal protein L30 [K02907]
rpmE (F0T03_00560): 50S ribosomal protein L31 [K02909]
rpmF (F0T03_09005): large subunit ribosomal protein L32 [K02911]
rpmG (F0T03_00335): large subunit ribosomal protein L33 [K02913]
rpmH (F0T03_21665): large subunit ribosomal protein L34 [K02914]
rpmI (F0T03_10020): large subunit ribosomal protein L35 [K02916]
rpmJ (F0T03_20330): 50S ribosomal protein L36 [K02919]
rplD (F0T03_20430): large subunit ribosomal protein L4 [K02926]
rplE (F0T03_20375): large subunit ribosomal protein L5 [K02931]
rplF (F0T03_20360): large subunit ribosomal protein L6 [K02933]
rplL (F0T03_20130): large subunit ribosomal protein L7/L12 [K02935]
rplI (F0T03_02540): large subunit ribosomal protein L9 [K02939]
rpsA (F0T03_08525): small subunit ribosomal protein S1 [K02945]
rpsJ (F0T03_20440): small subunit ribosomal protein S10 [K02946]
rpsK (F0T03_20320): small subunit ribosomal protein S11 [K02948]
rpsL (F0T03_20470): small subunit ribosomal protein S12 [K02950]
rpsM (F0T03_20325): small subunit ribosomal protein S13 [K02952]
rpsN (F0T03_20370): small subunit ribosomal protein S14 [K02954]
rpsO (F0T03_02770): small subunit ribosomal protein S15 [K02956]
rpsP (F0T03_04975): small subunit ribosomal protein S16 [K02959]
rpsQ (F0T03_20390): small subunit ribosomal protein S17 [K02961]
rpsR (F0T03_02535): small subunit ribosomal protein S18 [K02963]
rpsS (F0T03_20415): small subunit ribosomal protein S19 [K02965]
rpsB (F0T03_17040): small subunit ribosomal protein S2 [K02967]
rpsT (F0T03_03660): small subunit ribosomal protein S20 [K02968]
rpsU (F0T03_18830): small subunit ribosomal protein S21 [K02970]
rpsC (F0T03_20405): small subunit ribosomal protein S3 [K02982]
rpsD (F0T03_20315): small subunit ribosomal protein S4 [K02986]
rpsE (F0T03_20350): small subunit ribosomal protein S5 [K02988]
rpsF (F0T03_02525): small subunit ribosomal protein S6 [K02990]
rpsG (F0T03_20465): small subunit ribosomal protein S7 [K02992]
rpsH (F0T03_20365): small subunit ribosomal protein S8 [K02994]
rpsI (F0T03_19320): small subunit ribosomal protein S9 [K02996]
